Toluene degradation - Paenibacillus mucilaginosus KNP414
KEGG pathway pms00623
Organism: Paenibacillus mucilaginosus KNP414 (Prokaryotes > Bacteria > Bacilli > Paenibacillus)
Derived from the reference map by orthology, which does not show that the pathway is active here.
Class: Metabolism > Xenobiotics biodegradation and metabolism

Reactions:
3-Chloro-2-methyldienelactone => 3-Chloro-2-methylmaleylacetate. 3-Chloro-2-methyldienelactone + H2O <=> 3-Chloro-2-methylmaleylacetate (R09220, EC 3.1.1.45). Catalysed by carboxymethylenebutenolidase: KNP414_06070.
2-Chloro-5-methyl-cis-dienelactone => 2-Chloro-5-methylmaleylacetate. 2-Chloro-5-methyl-cis-dienelactone + H2O <=> 2-Chloro-5-methylmaleylacetate (R09222, EC 3.1.1.45). Catalysed by carboxymethylenebutenolidase: KNP414_06070.
